A KEGG organism pathway
Organism: Acanthaster planci (crown-of-thorns starfish) (Eukaryotes > Animals > other Deuterostomes > Echinoderms)
Genes are placed on KEGG's reference pathway by orthology. The organism may not use every step.

Genes:
* ssbp1 (110990047): single-stranded DNA-binding protein, mitochondrial-like [K03111]
* 110978084: ribonuclease H1-like isoform X1 [K03469; EC 3.1.26.4]
* 110987029: uncharacterized protein LOC110987029 isoform X1 [K07466]
* 110991095: proliferating cell nuclear antigen-like [K04802]
* dna2 (110991160): DNA replication ATP-dependent helicase/nuclease DNA2-like isoform X1 [K10742; EC 5.6.2.3, 3.1.-.-]
* fen1 (110981322): flap endonuclease 1-like [K04799; EC 3.1.-.-]
* lig1 (110981878): DNA ligase 1-like [K10747; EC 6.5.1.1, 6.5.1.6, 6.5.1.7]
* 110985304: DNA polymerase alpha catalytic subunit-like [K02320; EC 2.7.7.7]
* pola2 (110980617): DNA polymerase alpha subunit B-like [K02321]
* prim1 (110981064): DNA primase small subunit-like isoform X1 [K02684; EC 2.7.7.102]
* 110980632: DNA primase large subunit-like [K02685]
* 110985966: probable DNA primase large subunit [K02685]
* pold1 (110975064): DNA polymerase delta catalytic subunit-like [K02327; EC 2.7.7.7]
* pold2 (110981888): DNA polymerase delta subunit 2-like [K02328]
* pold3 (110981762): DNA polymerase delta subunit 3-like isoform X1 [K03504]
* 110989524: DNA polymerase delta subunit 4-like [K03505]
* pole (110983491): DNA polymerase epsilon catalytic subunit A-like [K02324; EC 2.7.7.7]
* pole2 (110974265): DNA polymerase epsilon subunit 2-like isoform X1 [K02325; EC 2.7.7.7]
* pole3 (110976322): DNA polymerase epsilon subunit 3-like [K02326; EC 2.7.7.7]
* 110985227: DNA polymerase epsilon subunit 4-like isoform X1 [K03506; EC 2.7.7.7]
* mcm2 (110974189): DNA replication licensing factor mcm2-like isoform X1 [K02540; EC 5.6.2.3]
* mcm3 (110987982): zygotic DNA replication licensing factor mcm3-like [K02541; EC 5.6.2.3]
* mcm4 (110980119): DNA replication licensing factor mcm4-A-like [K02212; EC 5.6.2.3]
* mcm5 (110979392): DNA replication licensing factor mcm5-like [K02209; EC 5.6.2.3]
* 110977268: zygotic DNA replication licensing factor mcm6-B-like [K02542; EC 5.6.2.3]
* mcm7 (110977924): DNA replication licensing factor mcm7-like [K02210; EC 5.6.2.3]
* 110979062: replication protein [K10739]
* rpa3 (110988454): replication protein [K10740]
* rfc1 (110980409): replication factor [K10754]

The pathway described above: DNA replication - Acanthaster planci (crown-of-thorns starfish)
KEGG pathway aplc03030
Class: Genetic Information Processing > Replication and repair
